Organism: Helicobacter canis NCTC 12740. Proteins placed by automatic annotation (unreviewed entries).

Other members. Genes: acpP (HMPREF2087_00863, V8CKS7)

Pathway: KDO(2)-lipid A biosynthesis (glycolipid biosynthesis) in Helicobacter canis NCTC 12740.
